Metabolic network seed_Opt171101_1 of Streptococcus pneumoniae (strain ATCC BAA-255 / R6): one group of reactions.

- Isopentenyl-diphosphate delta3-delta2-isomerase (rxn00830): dimethylallyl diphosphate <=> isopentenyl diphosphate [cytoplasm]. Genes: peg.341
- N-(5-Phospho-beta-D-ribosyl)anthranilate ketol-isomerase (rxn02508): 1-(2-carboxyphenylamino)-1-deoxy-D-ribulose 5-phosphate <=> N-(5-phospho-beta-D-ribosyl)anthranilate [cytoplasm]. Genes: peg.2306
- R03966 (rxn02788): (2E,4Z)-2-hydroxyhexa-2,4-dienedioate <=> 4-oxalocrotonate [cytoplasm]. Genes: peg.921
- D-ribose-5-phosphate aldose-ketose-isomerase (rxn00777): alpha-D-ribofuranose 5-phosphate <=> D-ribulose 5-phosphate + 2 H(+) [cytoplasm]. Genes: peg.2203
- alpha-D-Glucose 6-phosphate ketol-isomerase (rxn01977): beta-D-glucose 6-phosphate <=> D-glucose 6-phosphate [cytoplasm]. Genes: peg.1879
- beta-D-Glucose 6-phosphate ketol-isomerase (rxn02380): beta-D-glucose 6-phosphate <=> beta-D-fructose 6-phosphate [cytoplasm]. Genes: peg.1879
- L-fucose aldose-ketose-isomerase (rxn02263): L-fuculose <=> alpha-L-fucose [cytoplasm]. Genes: peg.1961
- D-glucose-6-phosphate aldose-ketose-isomerase (rxn00558): beta-D-fructose 6-phosphate <=> D-glucose 6-phosphate [cytoplasm]. Genes: peg.1879
- D-glyceraldehyde-3-phosphate aldose-ketose-isomerase (rxn00747): D-glyceraldehyde 3-phosphate <=> dihydroxyacetone phosphate [cytoplasm]. Genes: peg.2286
- D-Galactose 6-phosphate ketol-isomerase (rxn02318): D-tagatofuranose 6-phosphate <=> alpha-D-galactose 6-phosphate [cytoplasm]. Genes: peg.1074 and peg.1075
- D-mannose-6-phosphate aldose-ketose-isomerase (rxn00559): beta-D-fructose 6-phosphate <=> alpha-D-mannose 6-phosphate [cytoplasm]. Genes: peg.647

Group: Isomerases: intramolecular oxidoreductases (EC 5.3)
